Other types of O-glycan biosynthesis - Acutalibacter muris
KEGG pathway amur00514
Organism: Acutalibacter muris (Prokaryotes > Bacteria > Clostridia > Acutalibacter)
Derived from the reference map by orthology, which does not show that the pathway is active here.
Class: Metabolism > Glycan biosynthesis and metabolism

## Reactions
- Dolichyl phosphate D-mannose + [Protein]-L-serine <=> Dolichyl phosphate + G13027 (R07620, EC 2.4.1.109). Catalysed by dolichyl-phosphate-mannose-protein mannosyltransferase: ADH66_02525.
